EMBL GEMs Bdellovibrio exovorus JSS: Folate Metabolism
Organism: Bdellovibrio exovorus JSS
9 reactions and 5 genes.
The model file names no subsystems; reactions are grouped by the subsystem or pathway that their identifiers have in BiGG, VMH, KEGG or MetaCyc, so a group may be only a fragment of its pathway.

- ATP + Formate + 5,6,7,8-Tetrahydrofolate → 10-Formyltetrahydrofolate + ADP + Phosphate in the cytosol. Formate-tetrahydrofolate ligase (EC 6.3.4.3), encoded by WP_015469342.1.
- H2O + 5,10-Methenyltetrahydrofolate ⇌ 10-Formyltetrahydrofolate + H+ in the cytosol. Methenyltetrahydrofolate cyclohydrolase (EC 3.5.4.9), encoded by WP_015469342.1.
- Glycolaldehyde + H2O + NAD+ → Glycolate + 2 H+ + NADH in the cytosol. Glycolaldehyde dehydrogenase (EC 1.2.1.21), encoded by WP_015470005.1.
- 5,10-Methylenetetrahydrofolate + NADP+ ⇌ 5,10-Methenyltetrahydrofolate + NADPH in the cytosol. Methylenetetrahydrofolate dehydrogenase (NADP) (EC 1.5.1.5), encoded by WP_015469342.1.
- H2O + 5,10-Methenyltetrahydrofolate → 5-Formyltetrahydrofolate + H+ in the cytosol. Tetrahydrofolate aminomethyltransferase (EC 2.1.2.10), encoded by WP_015470032.1.
- 5-Formyltetrahydrofolate + ATP → ADP + 5,10-Methenyltetrahydrofolate + Phosphate in the cytosol. 5 formethyltetrahydrofolate cyclo ligase (EC 6.3.3.2), encoded by WP_083860504.1.
- 5,10-Methylenetetrahydrofolate + NAD+ → 5,10-Methenyltetrahydrofolate + NADH in the cytosol. Methylenetetrahydrofolate dehydrogenase  NAD (EC 1.5.1.15), encoded by WP_015469342.1.
- 7,8-Dihydrofolate + NADP+ ⇌ NADPH + Folate in the cytosol. Dihydrofolate reductase, encoded by WP_015470742.1.
- NADPH + Folate → 7,8-Dihydrofolate + NADP+ in the cytosol. Folate reductase (EC 1.5.1.3), encoded by WP_015470742.1.

Genes: WP_015470742.1, WP_083860504.1, WP_015469342.1, WP_015470005.1, WP_015470032.1